5-methoxycarbonylmethyl-2-thiouridine-tRNA biosynthesis in Centropus unirufus

Class: tRNA modification. Proteins placed by automatic annotation (unreviewed entries).

Member: tRNA carboxymethyluridine synthase (EC 2.3.1.311). Genes: Elp3 (CENUNI_R05291, A0A7K4ZRW5)
  uridine(34) in tRNA + acetyl-CoA + S-adenosyl-L-methionine + H2O = 5-(carboxymethyl)uridine(34) in tRNA + 5'-deoxyadenosine + L-methionine + CoA + 2 H(+) [RHEA:61020]
Other members. Genes: Elp4 (CENUNI_R04548, A0A7K4ZA82), Elp2 (CENUNI_R01536, A0A7K4ZJJ3), Elp1 (CENUNI_R06936, A0A7K4ZZI0), Urm1 (CENUNI_R02542, A0A7K5A500)
